MapMan bin: Enzyme classification > EC_3 hydrolases > EC_3.2 glycosylase
Species: Oryza sativa Kitaake
Database: MapMan bin assignment (PLAZA 5.0)
Identifier: 50.3.2
Parent bin: Enzyme classification > EC_3 hydrolases

Genes assigned to this bin (159):
OsKitaake04g120300, OsKitaake01g469400, OsKitaake08g005300, OsKitaake01g434200, OsKitaake01g471100, OsKitaake02g032200, OsKitaake01g318700, OsKitaake11g091200, OsKitaake08g114300, OsKitaake05g237500, OsKitaake02g247860, OsKitaake03g277200, OsKitaake03g283800, OsKitaake12g173500, OsKitaake03g339100, OsKitaake05g281000, OsKitaake01g430300, OsKitaake01g244900, OsKitaake01g300800, OsKitaake03g194800, OsKitaake11g128100, OsKitaake05g135300, OsKitaake01g374600, OsKitaake09g147200, OsKitaake01g051700,
OsKitaake02g194900, OsKitaake08g207400, OsKitaake04g166501, OsKitaake09g022300, OsKitaake03g305900, OsKitaake09g114200, OsKitaake02g349200, OsKitaake10g054600, OsKitaake04g166800, OsKitaake05g245900, OsKitaake03g412500, OsKitaake06g157700, OsKitaake05g246000, OsKitaake09g030500, OsKitaake01g154000, OsKitaake05g198600, OsKitaake03g319300, OsKitaake10g020900, OsKitaake02g026100, OsKitaake01g467300, OsKitaake06g212500, OsKitaake07g088200, OsKitaake03g339000, OsKitaake02g111900, OsKitaake06g257400,
OsKitaake07g174800, OsKitaake06g169400, OsKitaake06g251800, OsKitaake03g109400, OsKitaake04g166900, OsKitaake03g177700, OsKitaake03g207100, OsKitaake06g135600, OsKitaake01g458600, OsKitaake10g143100, OsKitaake06g020700, OsKitaake07g117600, OsKitaake05g239700, OsKitaake07g175000, OsKitaake11g091300, OsKitaake01g247700, OsKitaake06g208700, OsKitaake03g090200, OsKitaake10g030100, OsKitaake06g180700, OsKitaake05g141000, OsKitaake11g175700, OsKitaake06g212600, OsKitaake05g149100, OsKitaake01g467100,
OsKitaake06g174700, OsKitaake07g265500, OsKitaake03g306000, OsKitaake03g339300, OsKitaake01g471000, OsKitaake04g167200, OsKitaake08g114800, OsKitaake07g084900, OsKitaake01g470800, OsKitaake03g175201, OsKitaake09g168600, OsKitaake03g249300, OsKitaake10g142900, OsKitaake01g188100, OsKitaake07g174100, OsKitaake08g220000, OsKitaake03g403700, OsKitaake04g099100, OsKitaake08g071700, OsKitaake04g312900, OsKitaake02g075800, OsKitaake12g107900, OsKitaake01g096600, OsKitaake01g374750, OsKitaake11g243000,
OsKitaake05g135000, OsKitaake02g356800, OsKitaake01g467200, OsKitaake03g097400, OsKitaake07g069600, OsKitaake09g161300, OsKitaake07g117000, OsKitaake01g407900, OsKitaake01g471200, OsKitaake01g469500, OsKitaake01g467000, OsKitaake06g003900, OsKitaake01g469200, OsKitaake05g134900, OsKitaake07g274300, OsKitaake03g371000, OsKitaake01g470700, OsKitaake05g134800, OsKitaake07g046200, OsKitaake06g201200, OsKitaake07g175100, OsKitaake03g144000, OsKitaake01g467400, OsKitaake09g145800, OsKitaake04g166700,
OsKitaake01g469300, OsKitaake11g221300, OsKitaake01g135500, OsKitaake03g021200, OsKitaake06g251400, OsKitaake09g161100, OsKitaake01g468000, OsKitaake09g176200, OsKitaake01g366400, OsKitaake04g166300, OsKitaake09g154500, OsKitaake01g341700, OsKitaake07g175300, OsKitaake02g078900, OsKitaake05g096300, OsKitaake02g025200, OsKitaake01g255700, OsKitaake04g167100, OsKitaake11g057300, OsKitaake11g149400, OsKitaake05g135400, OsKitaake03g086900, OsKitaake04g224000, OsKitaake07g256500, OsKitaake05g181700,
OsKitaake10g065200, OsKitaake09g146900, OsKitaake06g180800, OsKitaake05g177900, OsKitaake01g183000, OsKitaake08g207500, OsKitaake08g082600, OsKitaake07g128300, OsKitaake09g161200
